L-glutamate biosynthesis V

Organism: Ostreococcus lucimarinus
Source: OlucimarinusCyc enzyme list, placed on PMN pathways by enzyme name (computationally predicted pathway/genome database)

Steps:
1. 2 L-glutamate + 2 oxidized ferredoxin [iron-sulfur] cluster <=> 2-oxoglutarate + L-glutamine + 2 reduced ferredoxin [iron-sulfur] cluster + 2 H+ (EC 1.4.7.1; GLUTAMATE-SYNTHASE-FERREDOXIN-RXN)
   enzyme: glutamate dehydrogenase (ferredoxin), encoded by GENEWISE_EXT.C_CHR_200298

Genes (1): GENEWISE_EXT.C_CHR_200298

Identifier: PWY-4341
Pathway class: L-glutamate Biosynthesis
Evidence in the reference record: computational

Summary (from the reference record of this pathway):
Glutamate synthase (glutamine-oxoglutarate aminotransferase, GOGAT) is an important enzyme involved in ammonia (nitrogen) assimilation. Arabidopsis, like many other plants, has both NADH-dependent and Ferredoxin-dependent GOGAT (Fd-GOGAT). The ferredoxin-dependent GOGAT is the predominant form found in Arabidopsis. There are two genes in Arabidopsis encoding Fd-GOGAT. GLU1 is primarily expressed in the leaves and its expression is induced by light and sucrose, whereas GLU2 is preferentially expressed in roots. GLU1 plays a major role in assimilating the large amount of ammonia released from photorespiration and is also involved in primary nitrogen assimilation in leaves. GLU2 may be involved in primary nitrogen assimilation in roots.
